A KEGG organism pathway
Organism: Streptococcus oriscaviae (Prokaryotes > Bacteria > Bacilli > Streptococcus)
Projected from a reference pathway through KEGG orthologs, so not all of it need apply to this organism.

## Reaction sequence 1
1. 3-Phospho-D-glycerate => 3-Phosphonooxypyruvate. 3-Phospho-D-glycerate + NAD+ <=> 3-Phosphonooxypyruvate + NADH + H+ (R01513, EC 1.1.1.95). Catalysed by D-3-phosphoglycerate dehydrogenase / 2-oxoglutarate reductase: INT76_02935.
2. 3-Phosphonooxypyruvate => O-Phospho-L-serine. O-Phospho-L-serine + 2-Oxoglutarate <=> 3-Phosphonooxypyruvate + L-Glutamate (R04173, EC 2.6.1.52). Catalysed by phosphoserine aminotransferase: serC (INT76_02945).
3. O-Phospho-L-serine => L-Serine. O-Phospho-L-serine + H2O <=> L-Serine + Orthophosphate (R00582, EC 3.1.3.3). Catalysed by phosphoserine phosphatase: serB (INT76_02510).

## Reaction sequence 2 (genes listed for only part of it)
1. D-Ribulose 5-phosphate + Formaldehyde => D-arabino-Hex-3-ulose 6-phosphate. Reaction R05338. No gene is listed for this step.
2. D-arabino-Hex-3-ulose 6-phosphate => D-Fructose 6-phosphate. Reaction R05339. No gene is listed for this step.
3. D-Fructose 6-phosphate => D-Fructose 1,6-bisphosphate. ATP + D-Fructose 6-phosphate <=> ADP + D-Fructose 1,6-bisphosphate (R00756, EC 2.7.1.11). Catalysed by 6-phosphofructokinase 1: pfkA (INT76_00850).
4. D-Fructose 1,6-bisphosphate <=> D-Glyceraldehyde 3-phosphate. D-Fructose 1,6-bisphosphate <=> Glycerone phosphate + D-Glyceraldehyde 3-phosphate (R01068, EC 4.1.2.13). Catalysed by fructose-bisphosphate aldolase, class II: INT76_05595.

## Further reactions
Glycine => L-Serine. 5,10-Methylenetetrahydrofolate + Glycine + H2O <=> Tetrahydrofolate + L-Serine (R00945, EC 2.1.2.1). Catalysed by glycine hydroxymethyltransferase: INT76_01550.
2-Phospho-D-glycerate <=> Phosphoenolpyruvate. 2-Phospho-D-glycerate <=> Phosphoenolpyruvate + H2O (R00658, EC 4.2.1.11). Catalysed by enolase 1/2/3: eno (INT76_02460).
Phosphoenolpyruvate => Oxaloacetate. Orthophosphate + Oxaloacetate <=> H2O + Phosphoenolpyruvate + CO2 (R00345, EC 4.1.1.31). Catalysed by phosphoenolpyruvate carboxylase: ppc (INT76_10755).
Acetate <=> Acetyl phosphate. ATP + Acetate <=> ADP + Acetyl phosphate (R00315, EC 2.7.2.1). Catalysed by acetate kinase: INT76_06190.
Acetyl phosphate <=> Acetyl-CoA. Acetyl-CoA + Orthophosphate <=> CoA + Acetyl phosphate (R00230, EC 2.3.1.8). Catalysed by phosphate acetyltransferase: pta (INT76_02040).
D-Fructose 1,6-bisphosphate => D-Fructose 6-phosphate. D-Fructose 1,6-bisphosphate + H2O <=> D-Fructose 6-phosphate + Orthophosphate (R00762, EC 3.1.3.11). Catalysed by fructose-1,6-bisphosphatase III: INT76_05725.
L-Serine => 5,10-Methylenetetrahydromethanopterin. L-Serine + 5,6,7,8-Tetrahydromethanopterin <=> 5,10-Methylenetetrahydromethanopterin + Glycine + H2O (R09099, EC 2.1.2.1). Catalysed by glycine hydroxymethyltransferase: INT76_01550.
2-Phospho-D-glycerate <=> 3-Phospho-D-glycerate (R01518, EC 5.4.2.11). Catalysed by 2,3-bisphosphoglycerate-dependent phosphoglycerate mutase: INT76_03550.

The pathway described above: Methane metabolism - Streptococcus oriscaviae
KEGG pathway sos00680
Class: Metabolism > Energy metabolism

## Modules complete in this genome
Serine biosynthesis, glycerate-3P => serine (M00020)
